Oxidoreductases: acting on single donors with incorporation of molecular oxygen (oxygenases). The oxygen incorporated need not be derived from O2 (EC 1.13) in the metabolic network rhea_XENTR of Xenopus tropicalis (Western clawed frog) (Silurana tropicalis)

- acireductone dioxygenase (Ni(2+)-requiring): 1,2-dihydroxy-5-(methylsulfanyl)pent-1-en-3-one + O2 <=> 2 H(+) + formate + CO + 3-(methylsulfanyl)propanoate [generic compartment 1]. Genes: adi1. EC 1.13.11.53
- tryptophan 2,3-dioxygenase: L-tryptophan + O2 <=> N-formyl-L-kynurenine [generic compartment 1]. Genes: tdo2. EC 1.13.11.11
- 3-hydroxyanthranilate 3,4-dioxygenase: 3-hydroxyanthranilate + O2 <=> (2Z,4Z)-2-amino-3-carboxymuconate 6-semialdehyde [generic compartment 1]. Genes: haao. EC 1.13.11.6
- acireductone dioxygenase (Fe(2+)-requiring): 1,2-dihydroxy-5-(methylsulfanyl)pent-1-en-3-one + O2 <=> 2 H(+) + 4-methylsulfanyl-2-oxobutanoate + formate [generic compartment 1]. Genes: adi1. EC 1.13.11.54
- 4-hydroxyphenylpyruvate dioxygenase: CO2 + homogentisate <=> 3-(4-hydroxyphenyl)pyruvate + O2 [generic compartment 1]. Genes: hpd-like.2. EC 1.13.11.27
